Carbohydrate metabolism > sucrose metabolism > biosynthesis > cytosolic UDP-glucose pyrophosphorylase
Cenchrus purpureus, MapMan bin assignment (PLAZA 5.0)

Identifier: 3.1.2.6
Parent bin: Carbohydrate metabolism > sucrose metabolism > biosynthesis

Genes assigned to this bin (10):
- GWHGAORA043283
- GWHGAORA014981
- GWHGAORA048533
- GWHGAORA007300
- GWHGAORA017666
- GWHGAORA058043
- GWHGAORA014933
- GWHGAORA055235
- GWHGAORA048498
- GWHGAORA064275
